Organism: Clostridium vincentii. Proteins placed by automatic annotation (unreviewed entries).

Sub-pathway: L-cysteine from L-serine
Step 1 of 2: serine O-acetyltransferase (EC 2.3.1.30). Genes: cysE_1 (CLVI_01230, A0A2T0BL31)
  L-serine + acetyl-CoA = O-acetyl-L-serine + CoA [RHEA:24560]
Step 2 of 2: cysteine synthase (EC 2.5.1.47). Genes: cysK1 (CLVI_21740, A0A2T0BD67), cysK (CLVI_01240, A0A2T0BL46)
  O-acetyl-L-serine + hydrogen sulfide = L-cysteine + acetate [RHEA:14829]

Pathway: L-cysteine biosynthesis (amino-acid biosynthesis) in Clostridium vincentii.
